AGORA2 Blautia producta ERR2221380: Plant polysaccharide degradation
Organism: Blautia producta ERR2221380
6 reactions and 20 genes.

1. arabinotriose arabinosidase (ARABASE3e), EC 3.2.1.55
   Arabinotriose + 2 H2O -> 3 L-arabinose  (extracellular space)
   Genes: (ERR2221380.contigs.RAST.CDS.2327 or ERR2221380.contigs.RAST.CDS.4919) or (ERR2221380.contigs.RAST.CDS.2556 or ERR2221380.contigs.RAST.CDS.1527 or ERR2221380.contigs.RAST.CDS.4142)

2. a-galactosidase (stachyose) (STYSGH), EC 3.2.1.22
   H2O + Stachyose <-> D-Galactose + Raffinose  (cytosol)
   Genes: ERR2221380.contigs.RAST.CDS.4441 or ERR2221380.contigs.RAST.CDS.4469 or ERR2221380.contigs.RAST.CDS.2795 or ERR2221380.contigs.RAST.CDS.4491 or ERR2221380.contigs.RAST.CDS.4454 or ERR2221380.contigs.RAST.CDS.3377 or ERR2221380.contigs.RAST.CDS.3451

3. Raffinose galactohydrolase (RAFGH), EC 3.2.1.22
   H2O + Raffinose -> D-Galactose + Sucrose  (cytosol)
   Genes: ERR2221380.contigs.RAST.CDS.3451 or ERR2221380.contigs.RAST.CDS.3377 or ERR2221380.contigs.RAST.CDS.4454 or ERR2221380.contigs.RAST.CDS.2795 or ERR2221380.contigs.RAST.CDS.4491 or ERR2221380.contigs.RAST.CDS.4441 or ERR2221380.contigs.RAST.CDS.4469

4. sucrose hydrolyzing enzyme (SUCR), EC 3.2.1.26
   H2O + Sucrose -> D-Fructose + D-glucose  (cytosol)
   Genes: ERR2221380.contigs.RAST.CDS.671 or ERR2221380.contigs.RAST.CDS.1053 or ERR2221380.contigs.RAST.CDS.4484 or ERR2221380.contigs.RAST.CDS.3631

5. raffinose hydrolyzing enzyme (RAFH), EC 3.2.1.26
   H2O + Raffinose -> D-Fructose + Melibiose  (cytosol)
   Genes: ERR2221380.contigs.RAST.CDS.3003 or ERR2221380.contigs.RAST.CDS.2481 or ERR2221380.contigs.RAST.CDS.4314 or ERR2221380.contigs.RAST.CDS.1409

6. a-galactosidase (melibiose) (GALS3), EC 3.2.1.22
   H2O + Melibiose -> D-Galactose + D-glucose  (cytosol)
   Genes: ERR2221380.contigs.RAST.CDS.4469 or ERR2221380.contigs.RAST.CDS.4441 or ERR2221380.contigs.RAST.CDS.2795 or ERR2221380.contigs.RAST.CDS.4491 or ERR2221380.contigs.RAST.CDS.3377 or ERR2221380.contigs.RAST.CDS.4454 or ERR2221380.contigs.RAST.CDS.3451